Integrated stress response (ISR) signaling pathway - Polaribacter reichenbachii
KEGG pathway prn04156
Organism: Polaribacter reichenbachii (Prokaryotes > Bacteria > Bacteroidota > Polaribacter)
Derived from the reference map by orthology, which does not show that the pathway is active here.
Only part of this genome's gene assignments is listed here.
Class: Cellular Processes > Cell growth and death

Genes
* BW723_02365: chaperonin GroL [K04077; EC 5.6.1.7]
